Organism: Lactobacillus pasteurii DSM 23907 = CRBIP 24.76. Proteins placed by automatic annotation (unreviewed entries).

Sub-pathway: GMP from XMP (L-Gln route)
Step 1 of 1: GMP synthase (glutamine-hydrolyzing) (EC 6.3.5.2). Genes: guaA (BN53_03345, I7JY10)
  XMP + L-glutamine + ATP + H2O = GMP + L-glutamate + AMP + diphosphate + 2 H(+) [RHEA:11680]

Pathway: GMP biosynthesis (purine metabolism) in Lactobacillus pasteurii DSM 23907 = CRBIP 24.76.
